DNA damage response > nucleotide excision repair (NER) > XPF-ERCC1 DNA repair endonuclease complex > endonuclease component XPF
Sorghum bicolor, MapMan bin assignment (PLAZA 5.0)

Identifier: 14.6.4.1
Parent bin: DNA damage response > nucleotide excision repair (NER) > XPF-ERCC1 DNA repair endonuclease complex

Genes assigned to this bin (1):
- LOC8059542 (DNA repair endonuclease UVH1)
